Glycerol fermentation in Fonsecaea monophora

Class: Polyol metabolism. Proteins placed by automatic annotation (unreviewed entries).

Sub-pathway: glycerone phosphate from glycerol (oxidative route)
Step 2 of 2: glycerone kinase (EC 2.7.1.29); triokinase (EC 2.7.1.28). Genes: AYO21_00838 (A0A177FMG4)
  dihydroxyacetone + ATP = dihydroxyacetone phosphate + ADP + H(+) [RHEA:15773]
  D-glyceraldehyde + ATP = D-glyceraldehyde 3-phosphate + ADP + H(+) [RHEA:13941]
